Pathway: TGF-beta signaling pathway - Petromyzon marinus (sea lamprey)
KEGG pathway pmrn04350
Organism: Petromyzon marinus (sea lamprey) (Eukaryotes > Animals > other Vertebrates > Jawless fishes)
Derived from the reference map by orthology, which does not show that the pathway is active here.
Class: Environmental Information Processing > Signal transduction

## Interactions and regulation (reference wiring, genes placed by orthology)
103091781 [BMP2]/103091842 [BMP4] activates BMPR1B group (BMPR1B, ACVR1, 116940150 [BMPR1B], 116949450 [ACVR1]).
BMPR1B group activates 116942843 [SMAD1] by phosphorylation.
BMPR1B group binds BMPR2/116946141 [BMPR2]/116954639 [BMPR2].
116938695 [INHBB] activates BMPR1B group.
Fe3+ binds 116954471 [TF].
116950701 [RGMA] binds BMPR1B group.
116939589 [GREM]/116948316 [GREM] inhibits 103091781 [BMP2] group (103091781 [BMP2], 103091842 [BMP4], 116945262 [BMP5], 116941683 [BMP7], 103091829 [GDF6], 116945190 [GDF7], 116951610 [GDF7]).
103091781 [BMP2] group activates BMPR2/116946141 [BMPR2]/116954639 [BMPR2].
NBL1 inhibits 103091781 [BMP2] group.
NOG inhibits 103091781 [BMP2] group.
MAPK1/116958119 [ERK] inhibits 116942843 [SMAD1] and SMAD3/116941967 [SMAD3].
TMEM53/116945618 [TMEM53] inhibits 116942843 [SMAD1].
LEMD3 inhibits 116942843 [SMAD1] and SMAD3/116941967 [SMAD3].
THBS1/116953931 [THBS1] inhibits LTBP1 group (LTBP1, 116943138 [LTBP1], 116947099 [LTBP1], 116948380 [LTBP1]).
LTBP1 group inhibits 116953922 [TGFB2]/116948474 [TGFB3].
116953922 [TGFB2]/116948474 [TGFB3] activates TGFBR2.
TGFBR2 activates 116942382 [RHOA] group (116942382 [RHOA], 116942383 [RHOA], 116947614 [RHOA], 116949440 [RHOA], 116951254 [RHOA], 116952246 [RHOA]) and PPP2R1A/116950968 [PPP2C]/116956907 [PPP2C].
PPP2R1A/116950968 [PPP2C]/116956907 [PPP2C] activates RPS6KB1/116958093 [RPS6KB] by dephosphorylation.
116947621 [DCN] inhibits 116953922 [TGFB2]/116948474 [TGFB3].
116938657 [TGFBR1]/116948696 [TGFBR1]/116949461 [TGFBR1] activates SMAD3/116941967 [SMAD3] by phosphorylation.
116941965 [SMAD6] inhibits SMAD3/116941967 [SMAD3] and 116942843 [SMAD1].
116941965 [SMAD6] binds SMURF2.
SMURF2 inhibits the complex of TGFBR2 + 116938657 [TGFBR1]/116948696 [TGFBR1]/116949461 [TGFBR1].
116951851 [MADHIP] dissociates from SMAD3/116941967 [SMAD3].
SMAD3/116941967 [SMAD3] activates the complex of 116956312 [TFDP1] + 116944117 [RBL1].
The complex of SKP1 + CUL1 + RBX1 inhibits SMAD3/116941967 [SMAD3].
116946868 [SKI] binds the complex of 116950239 [NCOR1] + 116941742 [HDAC1_2] + SIN3A.
116952781 [FMOD] inhibits 116953922 [TGFB2]/116948474 [TGFB3].
LRRC32 activates 116953922 [TGFB2]/116948474 [TGFB3] by binding.
116942714 [TGIF1] inhibits SMAD3/116941967 [SMAD3].
116947817 [LEFTY] inhibits 116953922 [TGFB2]/116948474 [TGFB3].
116938695 [INHBB] activates ACVR2A group (ACVR2A, 116938784 [ACVR2B], 116940847 [ACVR2B], 116949598 [ACVR2B]).
116938695 [INHBB] inhibits 116953922 [TGFB2]/116948474 [TGFB3].
ACVR1/116949450 [ACVR1] activates SMAD3/116941967 [SMAD3] by phosphorylation.
116941152 [ACVR1C] activates SMAD3/116941967 [SMAD3] by phosphorylation.
SMAD3/116941967 [SMAD3] induces expression of PITX1/116940295 [PITX2].

## Genes
SKP1 (116956843): S-phase kinase-associated protein 1 [K03094]
CUL1 (116941024): cullin 1 [K03347]
PPP2R1A (116948148): serine/threonine-protein phosphatase 2A 65 kDa regulatory subunit A alpha isoform [K03456]
RBX1 (116951478): E3 ubiquitin-protein ligase RBX1 [K03868; EC 2.3.2.32]
MAPK1 (116939125): mitogen-activated protein kinase 1 [K04371; EC 2.7.11.24]
116958119: mitogen-activated protein kinase 1-like isoform X1 [K04371; EC 2.7.11.24]
116950968: serine/threonine-protein phosphatase 2A catalytic subunit alpha isoform-like [K04382; EC 3.1.3.16]
116956907: serine/threonine-protein phosphatase 2A catalytic subunit beta isoform isoform X1 [K04382; EC 3.1.3.16]
TGFBR2 (116943846): TGF-beta receptor type-2 isoform X1 [K04388; EC 2.7.11.30]
116951439: CREB-binding protein-like isoform X1 [K04498; EC 2.3.1.48]
116942382: rho-related GTP-binding protein RhoA-D-like isoform X1 [K04513]
116942383: rho-related GTP-binding protein RhoA-D-like isoform X1 [K04513]
116947614: rho-related GTP-binding protein RhoA-D isoform X1 [K04513]
116949440: transforming protein RhoA-like [K04513]
116951254: transforming protein RhoA-like [K04513]
116952246: rho-related GTP-binding protein RhoC-like [K04513]
116950239: nuclear receptor co-repressor 1 [K04650]
NOG (116952828): noggin-2-like [K04658]
116947621: decorin [K04660]
103091842: bone morphogenetic protein 4 [K04662]
116945262: bone morphogenetic protein 5 [K04663]
116947817: left-right determination factor [K04668]
BMPR2 (116938739): bone morphogenetic protein receptor type-2 isoform X1 [K04671; EC 2.7.11.30]
116946141: bone morphogenetic protein receptor type-2-like [K04671; EC 2.7.11.30]
116954639: bone morphogenetic protein receptor type-2-like isoform X1 [K04671; EC 2.7.11.30]
116938657: TGF-beta receptor type-1-like isoform X1 [K04674; EC 2.7.11.30]
116948696: TGF-beta receptor type-1-like isoform X1 [K04674; EC 2.7.11.30]
116949461: TGF-beta receptor type-1-like isoform X1 [K04674; EC 2.7.11.30]
ACVR1 (116938658): activin receptor type-1 [K04675; EC 2.7.11.30]
116949450: activin receptor type-1-like [K04675; EC 2.7.11.30]
116942843: mothers against decapentaplegic homolog 1 [K04676]
116941965: mothers against decapentaplegic homolog 6-like [K04677]
SMURF2 (116949646): LOW QUALITY PROTEIN: E3 ubiquitin-protein ligase SMURF2-like [K04678; EC 2.3.2.26]
116951851: MAD, mothers against decapentaplegic interacting protein [K04679]
116944117: retinoblastoma-like protein 1 [K04681]
116956312: transcription factor Dp-1-like isoform X1 [K04683]
116940295: paired-like homeodomain transcription factor 2 [K04686]
PITX1 (116950947): paired-like homeodomain transcription factor 2 [K04686]
RPS6KB1 (116938280): ribosomal protein S6 kinase beta-1 [K04688; EC 2.7.11.1]
116958093: ribosomal protein S6 kinase beta-2-like isoform X1 [K04688; EC 2.7.11.1]
116941742: histone deacetylase 1 [K06067; EC 3.5.1.98]
116952781: fibromodulin [K08121]
SIN3A (116950793): paired amphipathic helix protein Sin3a [K11644]
116953922: transforming growth factor beta-2 proprotein-like [K13376]
116948474: transforming growth factor beta-3 [K13377]
116941152: TGF-beta receptor type-1-like [K13568; EC 2.7.11.30]
116940150: bone morphogenetic protein receptor type-1B-like [K13578; EC 2.7.11.30]
BMPR1B (116951070): bone morphogenetic protein receptor type-1B [K13578; EC 2.7.11.30]
116938784: activin receptor type-2B-like isoform X1 [K13596; EC 2.7.11.30]
116940847: activin receptor type-2B-like isoform X1 [K13596; EC 2.7.11.30]
ACVR2A (116948637): activin receptor type-2A isoform X1 [K13596; EC 2.7.11.30]
116949598: activin receptor type-2B-like [K13596; EC 2.7.11.30]
116954471: serotransferrin-1-like [K14736]
116941683: bone morphogenetic protein 7 [K16621]
THBS1 (116943196): thrombospondin-1 [K16857]
116953931: thrombospondin-1-like [K16857]
116942714: homeobox protein TGIF1 [K19383]
LEMD3 (116942434): inner nuclear membrane protein Man1 [K19410]
NBL1 (116950506): neuroblastoma suppressor of tumorigenicity 1 [K19558]
LTBP1 (116939416): latent-transforming growth factor beta-binding protein 1 isoform X1 [K19559]
116943138: latent-transforming growth factor beta-binding protein 1-like [K19559]
116947099: LOW QUALITY PROTEIN: latent-transforming growth factor beta-binding protein 1-like [K19559]
116948380: latent-transforming growth factor beta-binding protein 1-like isoform X1 [K19559]
103091829: growth differentiation factor 6 [K20012]
116945190: growth/differentiation factor 5-like [K20013]
116951610: growth/differentiation factor 6-A-like [K20013]
103091781: bone morphogenetic protein 2 [K21283]
116938695: inhibin beta B chain-like [K22687]
116950701: repulsive guidance molecule A-like isoform X1 [K23096]
116939589: gremlin-2-like [K23318]
116948316: gremlin-2-like isoform X1 [K23318]
THSD4 (116940407): thrombospondin type-1 domain-containing protein 4 isoform X1 [K23377]
116942122: thrombospondin type-1 domain-containing protein 4-like isoform X1 [K23377]
SMAD3 (116939938): mothers against decapentaplegic homolog 3 [K23605]
116941967: mothers against decapentaplegic homolog 3 [K23605]
LRRC32 (116952545): transforming growth factor beta activator LRRC32 [K26316]
116946868: Ski oncogene [K26503]
116945618: transmembrane protein 53 [K28359]
TMEM53 (116948850): transmembrane protein 53 [K28359]
